Sulfur relay system - Pseudomonas iranensis
KEGG pathway pie04122
Organism: Pseudomonas iranensis (Prokaryotes > Bacteria > other Gammaproteobacteria > Pseudomonas)
The steps and any description are KEGG's general ones. This genome's genes are matched to them by orthology.
Only part of this genome's gene assignments is listed here.
Class: Genetic Information Processing > Folding, sorting and degradation

Interactions and regulation (reference wiring, genes placed by orthology):
- HU724_019650 [iscS]/HU724_022985 [iscS] activates rhdA/HU724_026650 [TST].
- HU724_019650 [iscS]/HU724_022985 [iscS] activates tusA/HU724_007535 [tusA].
- tusA/HU724_007535 [tusA] activates tusD.
- tusD activates tusC and HU724_017925 [tusE].
- HU724_017925 [tusE] activates mnmA by binding.
- HU724_019650 [iscS]/HU724_022985 [iscS] activates HU724_023655 [moeB].
- tusB activates tusC.
- HU724_019650 [iscS]/HU724_022985 [iscS] activates thiI.

Genes:
- mnmA (HU724_018015): tRNA 2-thiouridine(34) synthase MnmA [K00566; EC 2.8.1.13]
- rhdA (HU724_003445): thiosulfate sulfurtransferase [K01011; EC 2.8.1.1, 2.8.1.2]
- HU724_026650: sulfurtransferase [K01011; EC 2.8.1.1, 2.8.1.2]
- thiI (HU724_002620): tRNA 4-thiouridine(8) synthase ThiI [K03151; EC 2.8.1.4]
- thiS (HU724_026595): sulfur carrier protein [K03154]
- moaE (HU724_005705): molybdopterin synthase catalytic subunit MoaE [K03635; EC 2.8.1.12]
- moaC (HU724_005695): cyclic pyranopterin monophosphate synthase MoaC [K03637; EC 4.6.1.17]
- moaB (HU724_019875): molybdenum cofactor biosynthesis protein B [K03638; EC 2.7.7.75]
- moaA (HU724_017390): GTP 3',8-cyclase MoaA [K03639; EC 4.1.99.22]
- HU724_020740: radical SAM protein [K03639; EC 4.1.99.22]
- HU724_007535: sulfurtransferase TusA family protein [K04085; EC 2.8.1.-]
- tusA (HU724_019560): sulfurtransferase TusA [K04085; EC 2.8.1.-]
- HU724_019650: aminotransferase class V-fold PLP-dependent enzyme [K04487; EC 2.8.1.7]
- HU724_022985: IscS subfamily cysteine desulfurase [K04487; EC 2.8.1.7]
- tusD (HU724_017910): sulfurtransferase complex subunit TusD [K07235; EC 2.8.1.-]
- tusC (HU724_017915): sulfurtransferase complex subunit TusC [K07236]
- tusB (HU724_017920): sulfurtransferase complex subunit TusB [K07237]
- HU724_017925: TusE/DsrC/DsvC family sulfur relay protein [K11179; EC 2.8.1.-]
- HU724_023655: molybdopterin-synthase adenylyltransferase MoeB [K21029; EC 2.7.7.80]
